# Protein modification > glycosylation > N-linked glycosylation > paucimannosidic N-glycan formation > beta-N-acetylhexosaminidase (HEXO)

Organism: Oryza sativa ssp. japonica
Source: MapMan bin assignment (PLAZA 5.0)

Genes assigned to this bin (5):
LOC4337620, LOC4343697, LOC4338802, LOC4332084, LOC4324914

Identifier: 18.1.1.7.1
Parent bin: Protein modification > glycosylation > N-linked glycosylation > paucimannosidic N-glycan formation
